Organism: Thermodesulfobacterium commune DSM 2178. Proteins placed by automatic annotation (unreviewed entries).

Sub-pathway: chorismate from D-erythrose 4-phosphate and phosphoenolpyruvate
Step 2 of 7: 3-dehydroquinate synthase (EC 4.2.3.4). Genes: aroB (HL41_07970, A0A075WUQ1)
  7-phospho-2-dehydro-3-deoxy-D-arabino-heptonate = 3-dehydroquinate + phosphate [RHEA:21968]
Step 4 of 7: shikimate dehydrogenase (NADP(+)) (EC 1.1.1.25). Genes: aroE (HL41_01950, A0A075WS43)
  shikimate + NADP(+) = 3-dehydroshikimate + NADPH + H(+) [RHEA:17737]
Step 5 of 7: shikimate kinase (EC 2.7.1.71). Genes: aroK (HL41_01960, A0A075WTG3)
  shikimate + ATP = 3-phosphoshikimate + ADP + H(+) [RHEA:13121]
Step 6 of 7: 3-phosphoshikimate 1-carboxyvinyltransferase (EC 2.5.1.19). Genes: aroA (HL41_01955, A0A075WYH6)
  3-phosphoshikimate + phosphoenolpyruvate = 5-O-(1-carboxyvinyl)-3-phosphoshikimate + phosphate [RHEA:21256]
Step 7 of 7: chorismate synthase (EC 4.2.3.5). Genes: aroC (HL41_00315, A0A075WR22)
  5-O-(1-carboxyvinyl)-3-phosphoshikimate = chorismate + phosphate [RHEA:21020]

Pathway: chorismate biosynthesis (metabolic intermediate biosynthesis) in Thermodesulfobacterium commune DSM 2178.
